Organism: Punica granatum
Source: MapMan bin assignment (PLAZA 5.0)

Genes assigned to this bin (2):
- PGR042G1088
- PGR102G2187

MapMan bin: Chromatin organisation > DNA methylation > RNA-directed DNA methylation (RdDM) pathway > non-canonical RdDM pathway > protein factor (NERD)
Identifier: 12.5.1.15.1
Parent bin: Chromatin organisation > DNA methylation > RNA-directed DNA methylation (RdDM) pathway > non-canonical RdDM pathway
